Myogenesis

Organism: Bos taurus
Source: Reactome R-BTA-525793; GO: positive regulation of muscle cell differentiation (GO:0051149)

Inferred computationally, by protein orthology, from the curated human pathway; names of forms and residue numbers follow that pathway's proteins.

References, PMID: 15923648

Parent pathway: Developmental Biology

Steps in order:

Reaction 1: Nuclear translocation of p38 MAPK
Inputs: pp38 alpha/beta/gamma:ABL1:JLP:CDO complex [plasma membrane]
Outputs: phospho-p38 alpha/beta/gamma MAPK [nucleoplasm] + ABL1:JLP:CDO complex [plasma membrane]
Where:
  pp38 alpha/beta/gamma:ABL1:JLP:CDO complex = complex of Phospho-p38 MAPK alpha/beta/gamma, ABL1:JLP:CDO complex
  Phospho-p38 MAPK alpha/beta/gamma = any of p-T180,Y182-MAPK11, p-T180,Y182-MAPK14, p-T183,Y185-MAPK12
  p-T180,Y182-MAPK11: with O-phospho-L-threonine at 180, O4'-phospho-L-tyrosine at 182
  p-T180,Y182-MAPK14: with O-phospho-L-threonine at 180, O4'-phospho-L-tyrosine at 182
  p-T183,Y185-MAPK12: with O-phospho-L-threonine at 183, O-phospho-L-threonine at 185
  ABL1:JLP:CDO complex = complex of ABL1, Cadherin-catenin:JLP:CDO:BOC:Bnip2-Cdc42
  Cadherin-catenin:JLP:CDO:BOC:Bnip2-Cdc42 = complex of SPAG9, Cadherin-catenin:CDO:BOC:Bnip2:CDC42-GTP
  Cadherin-catenin:CDO:BOC:Bnip2:CDC42-GTP = complex of Cadherin-catenin:CDO:BOC:Bnip2, CDC42:GTP
  Cadherin-catenin:CDO:BOC:Bnip2 = complex of BNIP2, CDO:BOC:Trans-cadherin homodimer:catenin
  CDO:BOC:Trans-cadherin homodimer:catenin = complex of Trans-cadherin homodimers, CDO:BOC
  Trans-cadherin homodimers = complex of 2 Cadherin:Catenin
  Cadherin:Catenin = complex of alpha/beta catenin, Promyogenic cadherins
  alpha/beta catenin = any of CTNNB1, CTNNA1
  Promyogenic cadherins = any of CDH15, CDH2, CDH4
  CDO:BOC = complex of BOC-1, CDON
  CDC42:GTP = complex of GTP, CDC42
  phospho-p38 alpha/beta/gamma MAPK = any of p-T180,Y182-MAPK11, p-T180,Y182-MAPK14, MAPK12
References, PMID: 19564926, 10601328
Leads to: step 2

Reaction 2: Phosphorylation of MEF2 proteins by p38
Inputs: 5 ATP + phospho-p38 alpha/beta/gamma MAPK + MEF2 proteins
Outputs: phospho p38:phospho MEF2 + 5 ADP
Location: nucleoplasm
Catalyst: phospho-p38 alpha/beta/gamma MAPK, protein serine/threonine kinase activity (EC 2.7.11.-)
Where:
  MEF2 proteins = any of MEF2C, MEF2B
  phospho p38:phospho MEF2 = complex of phospho-p38 alpha/beta/gamma MAPK, phospho-MEF2 proteins
  phospho-MEF2 proteins = any of phospho-MEF2C, MEF2B
  phospho-MEF2C: with O-phospho-L-threonine at 293, O-phospho-L-threonine at 300, O-phospho-L-serine at 387
References, PMID: 9988769, 10330143, 10805738, 9069290, 9858528
Leads to: step 3

Reaction 3: Interaction of MyoD:E protein with MEF2
Inputs: Myod:phospho-E heterodimers + phospho-MEF2 proteins
Outputs: MyoD:phospho-E:phospho MEF2
Location: nucleoplasm
Where:
  Myod:phospho-E heterodimers = complex of phospho-E proteins, MRFs
  phospho-E proteins = any of phospho-TCF3, TCF4, TCF12
  phospho-TCF3: with O-phospho-L-serine at 139
  MRFs = any of MYF5, MYOD1, MYOG, MYF6
  MyoD:phospho-E:phospho MEF2 = complex of Myod:phospho-E heterodimers, phospho-MEF2 proteins
References, PMID: 9418854

Reaction 4: CDO binds BOC
Inputs: BOC-1 + CDON
Outputs: CDO:BOC
Location: plasma membrane
References, PMID: 9786951, 11782431
Leads to: step 5

Reaction 5: CDO binds promyogenic cadherins
Inputs: Trans-cadherin homodimers + CDO:BOC
Outputs: CDO:BOC:Trans-cadherin homodimer:catenin
Location: plasma membrane
References, PMID: 12634428, 20160094, 15520228

Participating genes (23): ABL1, BNIP2, BOC, CDC42, CDH15, CDH2, CDH4, CDON, CTNNA1, CTNNB1, MAPK11, MAPK12, MAPK14, MEF2B, MEF2C, MYF5, MYF6, MYOD1, MYOG, SPAG9, TCF12, TCF3, TCF4